One subsystem of EMBL GEMs Corynebacterium urealyticum DSM 7109, a genome-scale metabolic model of Corynebacterium urealyticum DSM 7109: 9 reactions and 2 genes.
The model file names no subsystems; reactions are grouped by the subsystem or pathway that their identifiers have in BiGG, VMH, KEGG or MetaCyc, so a group may be only a fragment of its pathway.

1. Murein D,D-endopeptidase (murein5px4p) (periplasm)
   H2O + Two disacharide linked murein units, pentapeptide crosslinked tetrapeptide (A2pm->D-ala) (middle of chain) -> Two linked disacharide pentapeptide and tetrapeptide murein units (uncrosslinked, middle of chain)  (periplasm)
   Genes: dacB

2. Murein D,D-endopeptidase (murein4px4px4p) (periplasm)
   H2O + Three disacharide linked murein units (tetrapeptide crosslinked tetrapeptide (A2pm->D-ala) & tetrapeptide corsslinked tetrapeptide (A2pm->D-ala)) (middle of chain) -> Three disacharide linked murein units (tetrapeptide crosslinked tetrapeptide (A2pm->D-ala), one uncrosslinked tetrapaptide) (middle of chain)  (periplasm)
   Genes: dacB

3. Murein lytic transglycosylase (murein4px4p4p) (periplasm)
   Three disacharide linked murein units (tetrapeptide crosslinked tetrapeptide (A2pm->D-ala), one uncrosslinked tetrapaptide) (middle of chain) -> N-Acetyl-D-glucosamine(anhydrous)N-Acetylmuramyl-tetrapeptide + Two disacharide linked murein units, tetrapeptide corsslinked tetrapeptide (A2pm->D-ala) (middle of chain)  (periplasm)

4. N-Acetyl-D-glucosamine(anhydrous)N-Acetylmuramyl-tetrapeptide amidase (periplasm)
   N-Acetyl-D-glucosamine(anhydrous)N-Acetylmuramyl-tetrapeptide + H2O -> L-alanine-D-glutamate-meso-2,6-diaminoheptanedioate-D-alanine + N-Acetyl-D-glucosamine(anhydrous)N-Acetylmuramic acid  (periplasm)

5. Murein D,D-endopeptidase (murein4px4p) (periplasm)
   H2O + Two disacharide linked murein units, tetrapeptide corsslinked tetrapeptide (A2pm->D-ala) (middle of chain) -> Two linked disacharide tetrapeptide murein units (uncrosslinked, middle of chain)  (periplasm)
   Genes: dacB

6. Murein lytic transglycosylase (murein4p4p) (periplasm)
   Two linked disacharide tetrapeptide murein units (uncrosslinked, middle of chain) -> 2 N-Acetyl-D-glucosamine(anhydrous)N-Acetylmuramyl-tetrapeptide  (periplasm)

7. Murein L,D-endopeptidase (murein5px3p) (periplasm)
   H2O + Two disacharide linked murein units, pentapeptide corsslinked tripeptide (A2pm->A2pm) (middle of chain) -> Two linked disacharide pentapeptide and tripeptide murein units (uncrosslinked, middle of chain)  (periplasm)
   Genes: CKV82_RS10105

8. Murein lytic transglycosylase (murein4p3p) (periplasm)
   Two linked disacharide tetrapeptide and tripeptide murein units (uncrosslinked, middle of chain) -> N-Acetyl-D-glucosamine(anhydrous)N-Acetylmuramyl-tripeptide + N-Acetyl-D-glucosamine(anhydrous)N-Acetylmuramyl-tetrapeptide  (periplasm)

9. N-Acetyl-D-glucosamine(anhydrous)N-Acetylmuramyl-tripeptide amidase (periplasm)
   N-Acetyl-D-glucosamine(anhydrous)N-Acetylmuramyl-tripeptide + H2O -> L-alanine-D-glutamate-meso-2,6-diaminoheptanedioate + N-Acetyl-D-glucosamine(anhydrous)N-Acetylmuramic acid  (periplasm)

Subsystem: Murein Recycling